Carbohydrate-active enzymes of one genome, by CAZy family (locus or protein name [GenBank protein]).
Glycoside Hydrolases (GH) in 16 proteins; GlycosylTransferases (GT) in 30 proteins; Carbohydrate Esterases (CE) in 5 proteins; Carbohydrate-Binding Modules (CBM) in 3 proteins

GH3
  I6I71_01890 [QQU84364.1]
GH13
  I6I71_10980 (TreY) [QQU83866.1]
  I6I71_00150 (TreS) [QQU84068.1]
  I6I71_03270 [QQU84591.1]
  I6I71_08185 [QQU83383.1]
GH25
  I6I71_08210 [QQU83387.1]
GH32
  I6I71_07665 [QQU83289.1]
GH76
  I6I71_01500 [QQU84296.1]
GH77
  I6I71_00105 (MalQ) [QQU84059.1]
GH183
  I6I71_07455 [QQU83253.1]
GHnc
  I6I71_11910 [QQU84026.1]
  I6I71_06475 [QQU83080.1]
  I6I71_06395 [QQU83066.1]
GT2
  I6I71_03970 [QQU84707.1]
  I6I71_03965 [QQU84706.1]
  I6I71_05795 [QQU85136.1]
  I6I71_03450 [QQU84624.1]
  I6I71_09155 [QQU83549.1]
  I6I71_11855 [QQU84016.1]
  I6I71_02010 [QQU85051.1]
GT4
  I6I71_11830 [QQU84012.1]
  I6I71_06905 [QQU83155.1]
  I6I71_11820 [QQU84010.1]
  I6I71_04450 [QQU84793.1]
  I6I71_11270 [QQU83919.1]
  I6I71_07670 (GlgA) [QQU83290.1]
  I6I71_09980 [QQU83693.1]
  I6I71_11870 [QQU84019.1]
  I6I71_04100 (MshA) [QQU84731.1]
  I6I71_01920 [QQU84369.1]
GT28
  I6I71_11165 [QQU83900.1]
GT35
  I6I71_10845 [QQU83839.1]
GT39
  I6I71_06755 [QQU83129.1]
GT51
  I6I71_02445 [QQU84458.1]
  I6I71_03805 [QQU85093.1]
GT53
  I6I71_03410 [QQU85087.1]
GT81
  I6I71_07645 [QQU85171.1]
GT85
  I6I71_03415 [QQU84617.1]
GT87
  I6I71_03300 [QQU84595.1]
GT89
  I6I71_01995 [QQU84384.1]
GT119
  I6I71_11170 [QQU85239.1]
  I6I71_03215 [QQU85084.1]
GTnc
  I6I71_11875 [QQU84020.1]
CE1
  I6I71_01985 [QQU84382.1]
  I6I71_01990 [QQU84383.1]
CE4
  I6I71_09685 [QQU83642.1]
CE14
  I6I71_07575 (MshB) [QQU83274.1]
  I6I71_07080 (McA) [QQU83188.1]
CBM48+GH13
  I6I71_11005 (TreZ) [QQU83871.1]
  I6I71_08180 (GlgB) [QQU83382.1]
  I6I71_10965 (GlgX) [QQU83863.1]

Together, these records describe Corynebacterium riegelii FDAARGOS_1114.